Peptidoglycan biosynthesis in Kaistella flava (ex Peng et al. 2021)

Class: Cell wall biogenesis. Proteins placed by automatic annotation (unreviewed entries).

Member: D-alanine--D-alanine ligase (EC 6.3.2.4). Genes: ddl (Q73A0000_14835, A0A7M2YBS3)
  2 D-alanine + ATP = D-alanyl-D-alanine + ADP + phosphate + H(+) [RHEA:11224]
Member: UDP-N-acetylmuramate dehydrogenase (EC 1.3.1.98). Genes: murB (Q73A0000_14910, A0A7M2YBZ1)
  UDP-N-acetyl-alpha-D-muramate + NADP(+) = UDP-N-acetyl-3-O-(1-carboxyvinyl)-alpha-D-glucosamine + NADPH + H(+) [RHEA:12248]
Member: glutamate racemase (EC 5.1.1.3). Genes: murI (Q73A0000_09825, A0A7M2YA06)
  L-glutamate = D-glutamate [RHEA:12813]
Member: UDP-N-acetylmuramoyl-L-alanine--D-glutamate ligase (EC 6.3.2.9). Genes: murD (Q73A0000_12740, A0A7M2YAH0)
  UDP-N-acetyl-alpha-D-muramoyl-L-alanine + D-glutamate + ATP = UDP-N-acetyl-alpha-D-muramoyl-L-alanyl-D-glutamate + ADP + phosphate + H(+) [RHEA:16429]
Member: UDP-N-acetylglucosamine 1-carboxyvinyltransferase (EC 2.5.1.7). Genes: murA (Q73A0000_08070, A0A7M2YAE2)
  phosphoenolpyruvate + UDP-N-acetyl-alpha-D-glucosamine = UDP-N-acetyl-3-O-(1-carboxyvinyl)-alpha-D-glucosamine + phosphate [RHEA:18681]
Member: UDP-N-acetylmuramate--L-alanine ligase (EC 6.3.2.8). Genes: murC (Q73A0000_12725, A0A7M2YA51)
  UDP-N-acetyl-alpha-D-muramate + L-alanine + ATP = UDP-N-acetyl-alpha-D-muramoyl-L-alanine + ADP + phosphate + H(+) [RHEA:23372]
Member: UDP-N-acetylmuramoyl-L-alanyl-D-glutamate--2,6-diaminopimelate ligase (EC 6.3.2.13). Genes: murE (Q73A0000_12750, A0A7M2YCQ8)
  UDP-N-acetyl-alpha-D-muramoyl-L-alanyl-D-glutamate + meso-2,6-diaminopimelate + ATP = UDP-N-acetyl-alpha-D-muramoyl-L-alanyl-gamma-D-glutamyl-meso-2,6-diaminopimelate + ADP + phosphate + H(+) [RHEA:23676]
Member: peptidoglycan glycosyltransferase (EC 2.4.99.28). Genes: mtgA (Q73A0000_04365, A0A7M2YCS3)
  [GlcNAc-(1->4)-Mur2Ac(oyl-L-Ala-gamma-D-Glu-L-Lys-D-Ala-D-Ala)](n)-di-trans,octa-cis-undecaprenyl diphosphate + beta-D-GlcNAc-(1->4)-Mur2Ac(oyl-L-Ala-gamma-D-Glu-L-Lys-D-Ala-D-Ala)-di-trans,octa-cis-undecaprenyl diphosphate = [GlcNAc-(1->4)-Mur2Ac(oyl-L-Ala-gamma-D-Glu-L-Lys-D-Ala-D-Ala)](n+1)-di-trans,octa-cis-undecaprenyl diphosphate + di-trans,octa-cis-undecaprenyl diphosphate + H(+) [RHEA:23708]
Member: UDP-N-acetylmuramoyl-tripeptide--D-alanyl-D-alanine ligase (EC 6.3.2.10). Genes: murF (Q73A0000_08025, A0A7M2Y9P1)
  D-alanyl-D-alanine + UDP-N-acetyl-alpha-D-muramoyl-L-alanyl-gamma-D-glutamyl-meso-2,6-diaminopimelate + ATP = UDP-N-acetyl-alpha-D-muramoyl-L-alanyl-gamma-D-glutamyl-meso-2,6-diaminopimeloyl-D-alanyl-D-alanine + ADP + phosphate + H(+) [RHEA:28374]
Member: phospho-N-acetylmuramoyl-pentapeptide-transferase (EC 2.7.8.13). Genes: mraY (Q73A0000_12745, A0A7M2YCI1)
  UDP-N-acetyl-alpha-D-muramoyl-L-alanyl-gamma-D-glutamyl-meso-2,6-diaminopimeloyl-D-alanyl-D-alanine + di-trans,octa-cis-undecaprenyl phosphate = di-trans,octa-cis-undecaprenyl diphospho-N-acetyl-alpha-D-muramoyl-L-alanyl-D-glutamyl-meso-2,6-diaminopimeloyl-D-alanyl-D-alanine + UMP [RHEA:28386]
Member: undecaprenyldiphospho-muramoylpentapeptide beta-N-acetylglucosaminyltransferase (EC 2.4.1.227). Genes: murG (Q73A0000_12730, A0A7M2YBE2)
  di-trans,octa-cis-undecaprenyl diphospho-N-acetyl-alpha-D-muramoyl-L-alanyl-D-glutamyl-meso-2,6-diaminopimeloyl-D-alanyl-D-alanine + UDP-N-acetyl-alpha-D-glucosamine = di-trans,octa-cis-undecaprenyl diphospho-[N-acetyl-alpha-D-glucosaminyl-(1->4)]-N-acetyl-alpha-D-muramoyl-L-alanyl-D-glutamyl-meso-2,6-diaminopimeloyl-D-alanyl-D-alanine + UDP + H(+) [RHEA:31227]
Other members. Genes: Q73A0000_07935 (A0A7M2YA54)
